Pathway: Glycine, serine and threonine metabolism - Streptococcus pseudopneumoniae
KEGG pathway std00260
Organism: Streptococcus pseudopneumoniae (Prokaryotes > Bacteria > Bacilli > Streptococcus)
Genes are placed on KEGG's reference pathway by orthology. The organism may not use every step.
Class: Metabolism > Amino acid metabolism

Serine is derived from 3-phospho-D-glycerate, an intermediate of glycolysis, and glycine is derived from serine. Threonine is an essential amino acid, which animals cannot synthesize. In bacteria and plants, threonine is derived from aspartate.

Threonine biosynthesis, aspartate => homoserine => threonine (module M00018, complete in this genome)
1. L-Aspartate => 4-Phospho-L-aspartate. ATP + L-Aspartate <=> ADP + 4-Phospho-L-aspartate (R00480, EC 2.7.2.4). Catalysed by aspartate kinase: SPPN_02635.
2. 4-Phospho-L-aspartate => L-Aspartate 4-semialdehyde. L-Aspartate 4-semialdehyde + Orthophosphate + NADP+ <=> 4-Phospho-L-aspartate + NADPH + H+ (R02291, EC 1.2.1.11). Catalysed by aspartate-semialdehyde dehydrogenase: SPPN_05085.
3. L-Aspartate 4-semialdehyde <=> L-Homoserine. L-Homoserine + NAD+ <=> L-Aspartate 4-semialdehyde + NADH + H+ (R01773, EC 1.1.1.3). Catalysed by homoserine dehydrogenase: SPPN_06710. Alternatively: L-Homoserine + NADP+ <=> L-Aspartate 4-semialdehyde + NADPH + H+ (R01775, EC 1.1.1.3). Catalysed by homoserine dehydrogenase: SPPN_06710.
4. L-Homoserine => O-Phospho-L-homoserine. ATP + L-Homoserine <=> ADP + O-Phospho-L-homoserine (R01771, EC 2.7.1.39). Catalysed by homoserine kinase: SPPN_06705.
5. O-Phospho-L-homoserine => L-Threonine. O-Phospho-L-homoserine + H2O <=> L-Threonine + Orthophosphate (R01466, EC 4.2.3.1). Catalysed by threonine synthase: SPPN_09325.

Further reactions
* Glycine <=> L-Serine. 5,10-Methylenetetrahydrofolate + Glycine + H2O <=> Tetrahydrofolate + L-Serine (R00945, EC 2.1.2.1). Catalysed by glycine hydroxymethyltransferase: glyA (SPPN_05130).
* L-Serine => Pyruvate. L-Serine <=> Pyruvate + Ammonia (R00220, EC 4.3.1.17, 4.3.1.19). Catalysed by L-serine dehydratase: SPPN_01055, SPPN_01060; threonine dehydratase: SPPN_02790.
* O-Phospho-L-serine => L-Serine. O-Phospho-L-serine + H2O <=> L-Serine + Orthophosphate (R00582, EC 3.1.3.3). Catalysed by phosphoserine phosphatase: SPPN_05580.
* L-Allothreonine => L-2-Amino-3-oxobutanoic acid. L-Allothreonine + NADP+ <=> L-2-Amino-3-oxobutanoic acid + NADPH + H+ (R10851, EC 1.1.1.381). Catalysed by 3-hydroxy acid dehydrogenase / malonic semialdehyde reductase: SPPN_09720.
* L-Threonine => 2-Oxobutanoate. L-Threonine <=> 2-Oxobutanoate + Ammonia (R00996, EC 4.3.1.19). Catalysed by threonine dehydratase: SPPN_02790.
* L-Serine => L-Tryptophan. L-Serine + Indoleglycerol phosphate <=> L-Tryptophan + D-Glyceraldehyde 3-phosphate + H2O (R02722, EC 4.2.1.20). Catalysed by tryptophan synthase alpha chain: trpA (SPPN_08530); tryptophan synthase beta chain: SPPN_08535.
* D-Glycerate => 2-Phospho-D-glycerate. D-Glycerate + ATP <=> 2-Phospho-D-glycerate + ADP (R08572, EC 2.7.1.165). Catalysed by glycerate 2-kinase: SPPN_05590.
* 2-Phospho-D-glycerate <=> 3-Phospho-D-glycerate (R01518, EC 5.4.2.11). Catalysed by 2,3-bisphosphoglycerate-dependent phosphoglycerate mutase: gpmA (SPPN_08075).

Compounds on the reference map, across all species
CO2; Ammonia; Pyruvate; Glycine; Glyoxylate; L-Aspartate; L-Serine; L-Tryptophan; L-Cysteine; Tetrahydrofolate; 2-Oxobutanoate; Choline; 5,10-Methylenetetrahydrofolate; Hydroxypyruvate; L-Threonine; 3-Phospho-D-glycerate; Sarcosine; D-Glycerate; L-Homoserine; Creatine; 5-Aminolevulinate; L-Aspartate 4-semialdehyde; Methylglyoxal; Betaine aldehyde; Guanidinoacetate; 2-Phospho-D-glycerate; Betaine; D-Serine; 1,3-Diaminopropane; O-Phospho-L-serine; N,N-Dimethylglycine; O-Phospho-L-homoserine; [Protein]-S8-aminomethyldihydrolipoyllysine; Aminoacetone; Lipoylprotein; L-Cystathionine; Phosphatidylserine; Dihydrolipoylprotein; 4-Phospho-L-aspartate; (R)-1-Aminopropan-2-ol; 3-Phosphonooxypyruvate; L-2,4-Diaminobutanoate; L-2-Amino-3-oxobutanoic acid; L-Allothreonine; Ectoine; N(gamma)-Acetyldiaminobutyrate; 5-Hydroxyectoine; N(alpha)-Acetyl-L-2,4-diaminobutyrate

Modules complete in this genome
* Threonine biosynthesis, aspartate => homoserine => threonine (M00018)

Related pathways
* Glycolysis / Gluconeogenesis; Purine metabolism; Alanine, aspartate and glutamate metabolism; Cysteine and methionine metabolism; Valine, leucine and isoleucine biosynthesis; Lysine biosynthesis; Arginine and proline metabolism; Cyanoamino acid metabolism; D-Amino acid metabolism; Glycerophospholipid metabolism; Sphingolipid metabolism; Pyruvate metabolism; Glyoxylate and dicarboxylate metabolism; Propanoate metabolism; Methane metabolism; Porphyrin metabolism; Sulfur metabolism
